Regulation of Expression and Function of Type II Classical Cadherins

Organism: Gallus gallus
Source: Reactome R-GGA-9764260; GO: regulation of cell-cell adhesion mediated by cadherin (GO:2000047)

Inferred computationally, by protein orthology, from the curated human pathway; names of forms and residue numbers follow that pathway's proteins.

Evidence (PubMed): 28268172, 22555008, 29742438

Part of: Regulation of Homotypic Cell-Cell Adhesion
Contains the pathways:
- Regulation of CDH11 Expression and Function

Genes (sub-pathways included) (10): ADAM19, ADAM33, AMOT, ANGPTL4, CDH11, CTNNB1, CTNND1, JUP, SP1, ZEB2